Citrate synthase, mitochondrial (Probable citrate synthase, mitochondrial, kdn, UniProt Q8T477)

Organism: Drosophila melanogaster
EC: 2.3.3.16
Copies in the complex: 2

Function
Plays a role in controlling neuronal activity and seizure susceptibility.

Reactions catalysed
Acetyl-CoA + Water + Oxalacetic acid => Citric acid + Coenzyme A